Protein biosynthesis > mRNA quality control > Exon Junction complex (EJC) > core components > component Magoh
Triticum aestivum, MapMan bin assignment (PLAZA 5.0)

Identifier: 17.3.1.1.2
Parent bin: Protein biosynthesis > mRNA quality control > Exon Junction complex (EJC) > core components

Genes assigned to this bin (3):
- LOC123147642 (protein mago nashi homolog 2)
- LOC123160491 (protein mago nashi homolog 2)
- LOC123167633 (protein mago nashi homolog 2)
